DNA replication in Alkanindiges hydrocarboniclasticus

Class: Genetic information processing. Proteins placed by automatic annotation (unreviewed entries).

Member: ribonucleoside-diphosphate reductase (EC 1.17.4.1). Genes: BKE30_09960 (A0A1S8CSS6), BKE30_09955 (A0A1S8CSX0)
  a 2'-deoxyribonucleoside 5'-diphosphate + [thioredoxin]-disulfide + H2O = a ribonucleoside 5'-diphosphate + [thioredoxin]-dithiol [RHEA:23252]
